EMBL GEMs Burkholderia ubonensis MSMB22: Glycerophospholipid metabolism
Organism: Burkholderia ubonensis MSMB22
166 reactions and 28 genes.
The model file names no subsystems; reactions are grouped by the subsystem or pathway that their identifiers have in BiGG, VMH, KEGG or MetaCyc, so a group may be only a fragment of its pathway.

1. Acyl-(acyl carrier protein):phosphate acyltransferase (C12:0)
   Dodecanoyl-ACP (n-C12:0ACP) + H+ + Phosphate → Acyl carrier protein + Dodecanoly-phosphate (n-C12:0)  (cytosol)
   Genes: WP_045566432.1 or (WP_004197638.1 and WP_045566432.1)

2. Acyl-phosphate:glycerol-3-phosphate acyltransferase (C12:0)
   Dodecanoly-phosphate (n-C12:0) + Glycerol 3-phosphate → 1-dodecanoyl-sn-glycerol 3-phosphate + H+ + Phosphate  (cytosol)
   Genes: WP_045567284.1

3. 1-tetradecanoyl-sn-glycerol 3-phosphate O-acyltransferase (n-C12:0), EC 2.3.1.51
   1-dodecanoyl-sn-glycerol 3-phosphate + Dodecanoyl-ACP (n-C12:0ACP) → Acyl carrier protein + 1,2-didodecanoyl-sn-glycerol 3-phosphate  (cytosol)
   Genes: WP_045566330.1 or WP_045567219.1

4. CDP-diacylglycerol synthetase (n-C12:0), EC 2.7.7.41
   CTP + H+ + 1,2-didodecanoyl-sn-glycerol 3-phosphate → CDP-1,2-didodecanoylglycerol + Diphosphate  (cytosol)
   Genes: WP_045566282.1 or WP_045567617.1

5. Phosphatidylglycerol synthase (n-C12:0), EC 2.7.8.5
   CDP-1,2-didodecanoylglycerol + Glycerol 3-phosphate → CMP + H+ + Phosphatidylglycerophosphate (didodecanoyl, n-C12:0)  (cytosol)
   Genes: WP_010091854.1

6. Phosphatidylglycerol phosphate phosphatase (n-C14:0), EC 3.1.3.27
   H2O + Phosphatidylglycerophosphate (didodecanoyl, n-C12:0) → Phosphatidylglycerol (didodecanoyl, n-C12:0) + Phosphate  (cytosol)
   Genes: WP_045566690.1

7. Phosphatidylserine syntase (n-C12:0), EC 2.7.8.8
   CDP-1,2-didodecanoylglycerol + L-Serine → CMP + H+ + Phosphatidylserine (didodecanoyl, n-C12:0)  (cytosol)
   Genes: WP_042585924.1 or WP_045564769.1

8. Phosphatidylserine decarboxylase (n-C12:0), EC 4.1.1.65
   H+ + Phosphatidylserine (didodecanoyl, n-C12:0) → CO2 + Phosphatidylethanolamine (didodecanoyl, n-C12:0)  (cytosol)
   Genes: WP_042585925.1

9. Phosphatidate phosphatase (n-C12:0)
   H2O + 1,2-didodecanoyl-sn-glycerol 3-phosphate → 1,2-Diacyl-sn-glycerol (didodecanoyl, n-C12:0) + Phosphate  (cytosol)

10. Diacylglycerol kinase (n-C12:0)
   1,2-Diacyl-sn-glycerol (didodecanoyl, n-C12:0) + ATP → ADP + H+ + 1,2-didodecanoyl-sn-glycerol 3-phosphate  (cytosol)
   Genes: WP_010091168.1

11. Acylphosphatase (C12:0)
   Dodecanoly-phosphate (n-C12:0) + H2O → Dodecanoate (n-C12:0) + 2 H+ + Phosphate  (cytosol)
   Genes: WP_029226273.1

12. 2-acyl-glycerophospho-ethanolamine acyltransferase (n-C12:0)
   2-Acyl-sn-glycero-3-phosphoethanolamine (n-C12:0) + ATP + Dodecanoate (n-C12:0) → AMP + Phosphatidylethanolamine (didodecanoyl, n-C12:0) + Diphosphate  (cytosol)
   Genes: WP_042583785.1 or WP_045565874.1

13. 2-acyl-glycerophospho-glycerol acyltransferase (n-C12:0)
   2-Acyl-sn-glycero-3-phosphoglycerol (n-C12:0) + ATP + Dodecanoate (n-C12:0) → AMP + Phosphatidylglycerol (didodecanoyl, n-C12:0) + Diphosphate  (cytosol)
   Genes: WP_042583785.1 or WP_045565874.1

14. Acyl-(acyl carrier protein):phosphate acyltransferase (C14:0)
   H+ + Myristoyl-ACP (n-C14:0ACP) + Phosphate → Acyl carrier protein + Tetradecanoyl-phosphate (n-C14:0)  (cytosol)
   Genes: WP_045566432.1 or (WP_004197638.1 and WP_045566432.1)

15. Acyl-phosphate:glycerol-3-phosphate acyltransferase (C14:0)
   Glycerol 3-phosphate + Tetradecanoyl-phosphate (n-C14:0) → 1-tetradecanoyl-sn-glycerol 3-phosphate + H+ + Phosphate  (cytosol)
   Genes: WP_045567284.1

16. 1-tetradecanoyl-sn-glycerol 3-phosphate O-acyltransferase (n-C14:0), EC 2.3.1.51
   1-tetradecanoyl-sn-glycerol 3-phosphate + Myristoyl-ACP (n-C14:0ACP) → Acyl carrier protein + 1,2-ditetradecanoyl-sn-glycerol 3-phosphate  (cytosol)
   Genes: WP_045566330.1 or WP_045567219.1

17. CDP-diacylglycerol synthetase (n-C14:0), EC 2.7.7.41
   CTP + H+ + 1,2-ditetradecanoyl-sn-glycerol 3-phosphate → CDP-1,2-ditetradecanoylglycerol + Diphosphate  (cytosol)
   Genes: WP_045566282.1

18. Phosphatidylglycerol synthase (n-C14:0)
   CDP-1,2-ditetradecanoylglycerol + Glycerol 3-phosphate → CMP + H+ + Phosphatidylglycerophosphate (ditetradecanoyl, n-C14:0)  (cytosol)
   Genes: WP_010091854.1

19. Phosphatidylglycerol phosphate phosphatase (n-C14:0)
   H2O + Phosphatidylglycerophosphate (ditetradecanoyl, n-C14:0) → Phosphatidylglycerol (ditetradecanoyl, n-C14:0) + Phosphate  (cytosol)
   Genes: WP_045566690.1

20. Phosphatidylserine syntase (n-C14:0)
   CDP-1,2-ditetradecanoylglycerol + L-Serine → CMP + H+ + Phosphatidylserine (ditetradecanoyl, n-C14:0)  (cytosol)
   Genes: WP_045564769.1

21. Phosphatidylserine decarboxylase (n-C14:0)
   H+ + Phosphatidylserine (ditetradecanoyl, n-C14:0) → CO2 + Phosphatidylethanolamine (ditetradecanoyl, n-C14:0)  (cytosol)
   Genes: WP_042585925.1

22. Phosphatidate phosphatase (n-C14:0)
   H2O + 1,2-ditetradecanoyl-sn-glycerol 3-phosphate → 1,2-Diacyl-sn-glycerol (ditetradecanoyl, n-C14:0) + Phosphate  (cytosol)

23. Diacylglycerol kinase (n-C14:0)
   1,2-Diacyl-sn-glycerol (ditetradecanoyl, n-C14:0) + ATP → ADP + H+ + 1,2-ditetradecanoyl-sn-glycerol 3-phosphate  (cytosol)
   Genes: WP_010091168.1

24. Acylphosphatase (C14:0)
   H2O + Tetradecanoyl-phosphate (n-C14:0) → 2 H+ + Phosphate + Tetradecanoate (n-C14:0)  (cytosol)
   Genes: WP_029226273.1

25. 2-acyl-glycerophospho-ethanolamine acyltransferase (n-C14:0)
   2-Acyl-sn-glycero-3-phosphoethanolamine (n-C14:0) + ATP + Tetradecanoate (n-C14:0) → AMP + Phosphatidylethanolamine (ditetradecanoyl, n-C14:0) + Diphosphate  (cytosol)
   Genes: WP_042583785.1 or WP_045565874.1

26. 2-acyl-glycerophospho-glycerol acyltransferase (n-C14:0)
   2-Acyl-sn-glycero-3-phosphoglycerol (n-C14:0) + ATP + Tetradecanoate (n-C14:0) → AMP + Phosphatidylglycerol (ditetradecanoyl, n-C14:0) + Diphosphate  (cytosol)
   Genes: WP_042583785.1 or WP_045565874.1

27. Acyl-(acyl carrier protein):phosphate acyltransferase (C14:1)
   H+ + Phosphate + Cis-tetradec-7-enoyl-[acyl-carrier protein] (n-C14:1) → Acyl carrier protein + Tetradecanoyl-phosphate (n-C14:1)  (cytosol)
   Genes: WP_045566432.1 or (WP_004197638.1 and WP_045566432.1)

28. Acyl-phosphate:glycerol-3-phosphate acyltransferase (C14:1)
   Glycerol 3-phosphate + Tetradecanoyl-phosphate (n-C14:1) → 1-tetradec-7-enoyl-sn-glycerol 3-phosphate + H+ + Phosphate  (cytosol)
   Genes: WP_045567284.1

29. 1-tetradec-7-enoyl-sn-glycerol 3-phosphate O-acyltransferase (n-C14:1), EC 2.3.1.51
   1-tetradec-7-enoyl-sn-glycerol 3-phosphate + Cis-tetradec-7-enoyl-[acyl-carrier protein] (n-C14:1) → Acyl carrier protein + 1,2-ditetradec-7-enoyl-sn-glycerol 3-phosphate  (cytosol)
   Genes: WP_045567219.1

30. CDP-diacylglycerol synthetase (n-C14:1), EC 2.7.7.41
   CTP + H+ + 1,2-ditetradec-7-enoyl-sn-glycerol 3-phosphate → CDP-1,2-ditetradec-7-enoylglycerol + Diphosphate  (cytosol)
   Genes: WP_045566282.1

31. Phosphatidylglycerol synthase (n-C14:1)
   CDP-1,2-ditetradec-7-enoylglycerol + Glycerol 3-phosphate → CMP + H+ + Phosphatidylglycerophosphate (ditetradec-7-enoyl, n-C14:1)  (cytosol)
   Genes: WP_010091854.1

32. Phosphatidylglycerol phosphate phosphatase (n-C14:1)
   H2O + Phosphatidylglycerophosphate (ditetradec-7-enoyl, n-C14:1) → Phosphatidylglycerol (ditetradec-7-enoyl, n-C14:1) + Phosphate  (cytosol)
   Genes: WP_045566690.1

33. Phosphatidylserine syntase (n-C14:1)
   CDP-1,2-ditetradec-7-enoylglycerol + L-Serine → CMP + H+ + Phosphatidylserine (ditetradec-7-enoyl, n-C14:1)  (cytosol)
   Genes: WP_045564769.1

34. Phosphatidylserine decarboxylase (n-C14:1)
   H+ + Phosphatidylserine (ditetradec-7-enoyl, n-C14:1) → CO2 + Phosphatidylethanolamine (ditetradec-7-enoyl, n-C14:1)  (cytosol)
   Genes: WP_042585925.1

35. Phosphatidate phosphatase (n-C14:1)
   H2O + 1,2-ditetradec-7-enoyl-sn-glycerol 3-phosphate → 1,2-Diacyl-sn-glycerol (ditetradec-7-enoyl, n-C14:1) + Phosphate  (cytosol)

36. Diacylglycerol kinase (n-C14:1)
   1,2-Diacyl-sn-glycerol (ditetradec-7-enoyl, n-C14:1) + ATP → ADP + H+ + 1,2-ditetradec-7-enoyl-sn-glycerol 3-phosphate  (cytosol)
   Genes: WP_010091168.1

37. Acylphosphatase (C14:1)
   H2O + Tetradecanoyl-phosphate (n-C14:1) → 2 H+ + Phosphate + Tetradecenoate (n-C14:1)  (cytosol)
   Genes: WP_029226273.1

38. 2-acyl-glycerophospho-ethanolamine acyltransferase (n-C14:1)
   2-Acyl-sn-glycero-3-phosphoethanolamine (n-C14:1) + ATP + Tetradecenoate (n-C14:1) → AMP + Phosphatidylethanolamine (ditetradec-7-enoyl, n-C14:1) + Diphosphate  (cytosol)
   Genes: WP_042583785.1 or WP_045565874.1

39. 2-acyl-glycerophospho-glycerol acyltransferase (n-C14:1)
   2-Acyl-sn-glycero-3-phosphoglycerol (n-C14:1) + ATP + Tetradecenoate (n-C14:1) → AMP + Phosphatidylglycerol (ditetradec-7-enoyl, n-C14:1) + Diphosphate  (cytosol)
   Genes: WP_042583785.1 or WP_045565874.1

40. Acyl-(acyl carrier protein):phosphate acyltransferase (C16:0)
   H+ + Palmitoyl-ACP (n-C16:0ACP) + Phosphate → Acyl carrier protein + Hexadecanoyl-phosphate (n-C16:0)  (cytosol)
   Genes: WP_045566432.1 or (WP_004197638.1 and WP_045566432.1)

41. Acyl-phosphate:glycerol-3-phosphate acyltransferase (C16:0)
   Glycerol 3-phosphate + Hexadecanoyl-phosphate (n-C16:0) → 1-hexadecanoyl-sn-glycerol 3-phosphate + H+ + Phosphate  (cytosol)
   Genes: WP_045567284.1

42. 1-hexadecanoyl-sn-glycerol 3-phosphate O-acyltransferase (n-C16:0), EC 2.3.1.51
   1-hexadecanoyl-sn-glycerol 3-phosphate + Palmitoyl-ACP (n-C16:0ACP) → Acyl carrier protein + 1,2-dihexadecanoyl-sn-glycerol 3-phosphate  (cytosol)
   Genes: WP_042584436.1 or WP_045566330.1 or WP_045566568.1 or WP_045567219.1

43. CDP-diacylglycerol synthetase (n-C16:0), EC 2.7.7.41
   CTP + H+ + 1,2-dihexadecanoyl-sn-glycerol 3-phosphate → CDP-1,2-dihexadecanoylglycerol + Diphosphate  (cytosol)
   Genes: WP_045566282.1 or WP_045567617.1

44. CDPPT160
   CDP-1,2-dihexadecanoylglycerol + Myo-Inositol → CMP + H+ + Phosphatidyl 1D myo inositol  (cytosol)

45. Phosphatidylglycerol synthase (n-C16:0), EC 2.7.8.5
   CDP-1,2-dihexadecanoylglycerol + Glycerol 3-phosphate → CMP + H+ + Phosphatidylglycerophosphate (dihexadecanoyl, n-C16:0)  (cytosol)
   Genes: WP_010091854.1

46. Phosphatidylglycerol phosphate phosphatase (n-C16:0), EC 3.1.3.27
   H2O + Phosphatidylglycerophosphate (dihexadecanoyl, n-C16:0) → Phosphatidylglycerol (dihexadecanoyl, n-C16:0) + Phosphate  (cytosol)
   Genes: WP_045566690.1

47. Phosphatidylserine syntase (n-C16:0), EC 2.7.8.8
   CDP-1,2-dihexadecanoylglycerol + L-Serine → CMP + H+ + Phosphatidylserine (dihexadecanoyl, n-C16:0)  (cytosol)
   Genes: WP_042585924.1 or WP_045564769.1

48. Phosphatidylserine decarboxylase (n-C16:0), EC 4.1.1.65
   H+ + Phosphatidylserine (dihexadecanoyl, n-C16:0) → CO2 + Phosphatidylethanolamine (dihexadecanoyl, n-C16:0)  (cytosol)
   Genes: WP_042585925.1

49. Phosphatidate phosphatase (n-C16:0), EC 3.1.3.4
   H2O + 1,2-dihexadecanoyl-sn-glycerol 3-phosphate → 1,2-Diacyl-sn-glycerol (dihexadecanoyl, n-C16:0) + Phosphate  (cytosol)
   Genes: WP_045566976.1

50. Diacylglycerol kinase (n-C16:0), EC 2.7.1.107
   1,2-Diacyl-sn-glycerol (dihexadecanoyl, n-C16:0) + ATP → ADP + H+ + 1,2-dihexadecanoyl-sn-glycerol 3-phosphate  (cytosol)
   Genes: WP_010091168.1

51. Acylphosphatase (C16:0)
   H2O + Hexadecanoyl-phosphate (n-C16:0) → 2 H+ + Hexadecanoate (n-C16:0) + Phosphate  (cytosol)
   Genes: WP_029226273.1

52. 2-acyl-glycerophospho-ethanolamine acyltransferase (n-C16:0), EC 2.3.1.40
   2-Acyl-sn-glycero-3-phosphoethanolamine (n-C16:0) + ATP + Hexadecanoate (n-C16:0) → AMP + Phosphatidylethanolamine (dihexadecanoyl, n-C16:0) + Diphosphate  (cytosol)
   Genes: WP_042583785.1 or WP_045565874.1

53. 2-acyl-glycerophospho-glycerol acyltransferase (n-C16:0)
   2-Acyl-sn-glycero-3-phosphoglycerol (n-C16:0) + ATP + Hexadecanoate (n-C16:0) → AMP + Phosphatidylglycerol (dihexadecanoyl, n-C16:0) + Diphosphate  (cytosol)
   Genes: WP_042583785.1 or WP_045565874.1

54. Acyl-(acyl carrier protein):phosphate acyltransferase (C16:1)
   H+ + Cis-hexadec-9-enoyl-[acyl-carrier protein] (n-C16:1) + Phosphate → Acyl carrier protein + Hexadecanoyl-phosphate (n-C16:1)  (cytosol)
   Genes: WP_045566432.1 or (WP_004197638.1 and WP_045566432.1)

55. Acyl-phosphate:glycerol-3-phosphate acyltransferase (C16:1)
   Glycerol 3-phosphate + Hexadecanoyl-phosphate (n-C16:1) → 1-hexadec-9-enoyl-sn-glycerol 3-phosphate + H+ + Phosphate  (cytosol)
   Genes: WP_045567284.1

56. 1-hexadec-7-enoyl-sn-glycerol 3-phosphate O-acyltransferase (n-C16:1), EC 2.3.1.51
   1-hexadec-9-enoyl-sn-glycerol 3-phosphate + Cis-hexadec-9-enoyl-[acyl-carrier protein] (n-C16:1) → Acyl carrier protein + 1,2-dihexadec-9-enoyl-sn-glycerol 3-phosphate  (cytosol)
   Genes: WP_045566330.1 or WP_045567219.1

57. CDP-diacylglycerol synthetase (n-C16:1), EC 2.7.7.41
   CTP + H+ + 1,2-dihexadec-9-enoyl-sn-glycerol 3-phosphate → CDP-1,2-dihexadec-9-enoylglycerol + Diphosphate  (cytosol)
   Genes: WP_045566282.1 or WP_045567617.1

58. Phosphatidylglycerol synthase (n-C16:1), EC 2.7.8.5
   CDP-1,2-dihexadec-9-enoylglycerol + Glycerol 3-phosphate → CMP + H+ + Phosphatidylglycerophosphate (dihexadec-9-enoyl, n-C16:1)  (cytosol)
   Genes: WP_010091854.1

59. Phosphatidylglycerol phosphate phosphatase (n-C16:1), EC 3.1.3.27
   H2O + Phosphatidylglycerophosphate (dihexadec-9-enoyl, n-C16:1) → Phosphatidylglycerol (dihexadec-9-enoyl, n-C16:1) + Phosphate  (cytosol)
   Genes: WP_045566690.1

60. Phosphatidylserine syntase (n-C16:1), EC 2.7.8.8
   CDP-1,2-dihexadec-9-enoylglycerol + L-Serine → CMP + H+ + Phosphatidylserine (dihexadec-9-enoyl, n-C16:1)  (cytosol)
   Genes: WP_042585924.1 or WP_045564769.1

61. Phosphatidylserine decarboxylase (n-C16:1), EC 4.1.1.65
   H+ + Phosphatidylserine (dihexadec-9-enoyl, n-C16:1) → CO2 + Phosphatidylethanolamine (dihexadec-9enoyl, n-C16:1)  (cytosol)
   Genes: WP_042585925.1

62. Phosphatidate phosphatase (n-C16:1)
   H2O + 1,2-dihexadec-9-enoyl-sn-glycerol 3-phosphate → 1,2-Diacyl-sn-glycerol (dihexadec-9-enoyl, n-C16:1) + Phosphate  (cytosol)

63. Diacylglycerol kinase (n-C16:1)
   1,2-Diacyl-sn-glycerol (dihexadec-9-enoyl, n-C16:1) + ATP → ADP + H+ + 1,2-dihexadec-9-enoyl-sn-glycerol 3-phosphate  (cytosol)
   Genes: WP_010091168.1

64. Acylphosphatase (C16:1)
   H2O + Hexadecanoyl-phosphate (n-C16:1) → 2 H+ + Hexadecenoate (n-C16:1) + Phosphate  (cytosol)
   Genes: WP_029226273.1

65. 2-acyl-glycerophospho-ethanolamine acyltransferase (n-C16:1)
   2-Acyl-sn-glycero-3-phosphoethanolamine (n-C16:1) + ATP + Hexadecenoate (n-C16:1) → AMP + Phosphatidylethanolamine (dihexadec-9enoyl, n-C16:1) + Diphosphate  (cytosol)
   Genes: WP_042583785.1 or WP_045565874.1

66. 2-acyl-glycerophospho-glycerol acyltransferase (n-C16:1)
   2-Acyl-sn-glycero-3-phosphoglycerol (n-C16:1) + ATP + Hexadecenoate (n-C16:1) → AMP + Phosphatidylglycerol (dihexadec-9-enoyl, n-C16:1) + Diphosphate  (cytosol)
   Genes: WP_042583785.1 or WP_045565874.1

67. Acyl-(acyl carrier protein):phosphate acyltransferase (C18:0)
   H+ + Octadecanoyl-ACP (n-C18:0ACP) + Phosphate → Acyl carrier protein + Octadecanoyl-phosphate (n-C18:0)  (cytosol)
   Genes: WP_045566432.1 or (WP_004197638.1 and WP_045566432.1)

68. Acyl-phosphate:glycerol-3-phosphate acyltransferase (C18:0)
   Glycerol 3-phosphate + Octadecanoyl-phosphate (n-C18:0) → 1-octadecanoyl-sn-glycerol 3-phosphate + H+ + Phosphate  (cytosol)
   Genes: WP_045567284.1

69. 1-octadecanoyl-sn-glycerol 3-phosphate O-acyltransferase (n-C18:0), EC 2.3.1.51
   1-octadecanoyl-sn-glycerol 3-phosphate + Octadecanoyl-ACP (n-C18:0ACP) → Acyl carrier protein + 1,2-dioctadecanoyl-sn-glycerol 3-phosphate  (cytosol)
   Genes: WP_045566330.1 or WP_045567219.1

70. CDP-diacylglycerol synthetase (n-C18:0), EC 2.7.7.41
   CTP + H+ + 1,2-dioctadecanoyl-sn-glycerol 3-phosphate → CDP-1,2-dioctadecanoylglycerol + Diphosphate  (cytosol)
   Genes: WP_045566282.1 or WP_045567617.1

71. Phosphatidylglycerol synthase (n-C18:0), EC 2.7.8.5
   CDP-1,2-dioctadecanoylglycerol + Glycerol 3-phosphate → CMP + H+ + Phosphatidylglycerophosphate (dioctadecanoyl, n-C18:0)  (cytosol)
   Genes: WP_010091854.1

72. Phosphatidylglycerol phosphate phosphatase (n-C18:0), EC 3.1.3.27
   H2O + Phosphatidylglycerophosphate (dioctadecanoyl, n-C18:0) → Phosphatidylglycerol (dioctadecanoyl, n-C18:0) + Phosphate  (cytosol)
   Genes: WP_045566690.1

73. Phosphatidylserine syntase (n-C18:0), EC 2.7.8.8
   CDP-1,2-dioctadecanoylglycerol + L-Serine → CMP + H+ + Phosphatidylserine (dioctadecanoyl, n-C18:0)  (cytosol)
   Genes: WP_042585924.1 or WP_045564769.1

74. Phosphatidylserine decarboxylase (n-C18:0), EC 4.1.1.65
   H+ + Phosphatidylserine (dioctadecanoyl, n-C18:0) → CO2 + Phosphatidylethanolamine (dioctadecanoyl, n-C18:0)  (cytosol)
   Genes: WP_042585925.1

75. Phosphatidate phosphatase (n-C18:0)
   H2O + 1,2-dioctadecanoyl-sn-glycerol 3-phosphate → 1,2-Diacyl-sn-glycerol (dioctadecanoyl, n-C18:0) + Phosphate  (cytosol)

76. Diacylglycerol kinase (n-C18:0)
   1,2-Diacyl-sn-glycerol (dioctadecanoyl, n-C18:0) + ATP → ADP + H+ + 1,2-dioctadecanoyl-sn-glycerol 3-phosphate  (cytosol)
   Genes: WP_010091168.1

77. Acylphosphatase (C18:0)
   H2O + Octadecanoyl-phosphate (n-C18:0) → 2 H+ + Octadecanoate (n-C18:0) + Phosphate  (cytosol)
   Genes: WP_029226273.1

78. 2-acyl-glycerophospho-ethanolamine acyltransferase (n-C18:0), EC 2.3.1.40
   2-Acyl-sn-glycero-3-phosphoethanolamine (n-C18:0) + ATP + Octadecanoate (n-C18:0) → AMP + Phosphatidylethanolamine (dioctadecanoyl, n-C18:0) + Diphosphate  (cytosol)
   Genes: WP_042583785.1 or WP_045565874.1

79. 2-acyl-glycerophospho-glycerol acyltransferase (n-C18:0)
   2-Acyl-sn-glycero-3-phosphoglycerol (n-C18:0) + ATP + Octadecanoate (n-C18:0) → AMP + Phosphatidylglycerol (dioctadecanoyl, n-C18:0) + Diphosphate  (cytosol)
   Genes: WP_042583785.1 or WP_045565874.1

80. Acyl-(acyl carrier protein):phosphate acyltransferase (C18:1)
   H+ + Cis-octadec-11-enoyl-[acyl-carrier protein] (n-C18:1) + Phosphate → Acyl carrier protein + Octadecanoyl-phosphate (n-C18:1)  (cytosol)
   Genes: WP_045566432.1 or (WP_004197638.1 and WP_045566432.1)

81. Acyl-phosphate:glycerol-3-phosphate acyltransferase (C18:1)
   Glycerol 3-phosphate + Octadecanoyl-phosphate (n-C18:1) → 1-octadec-11-enoyl-sn-glycerol 3-phosphate + H+ + Phosphate  (cytosol)
   Genes: WP_045567284.1

82. 1-octadec-7-enoyl-sn-glycerol 3-phosphate O-acyltransferase (n-C18:1), EC 2.3.1.51
   1-octadec-11-enoyl-sn-glycerol 3-phosphate + Cis-octadec-11-enoyl-[acyl-carrier protein] (n-C18:1) → Acyl carrier protein + 1,2-dioctadec-11-enoyl-sn-glycerol 3-phosphate  (cytosol)
   Genes: WP_045566330.1 or WP_045567219.1

83. CDP-diacylglycerol synthetase (n-C18:1), EC 2.7.7.41
   CTP + H+ + 1,2-dioctadec-11-enoyl-sn-glycerol 3-phosphate → CDP-1,2-dioctadec-11-enoylglycerol + Diphosphate  (cytosol)
   Genes: WP_045566282.1 or WP_045567617.1

84. Phosphatidylglycerol synthase (n-C18:1), EC 2.7.8.5
   CDP-1,2-dioctadec-11-enoylglycerol + Glycerol 3-phosphate → CMP + H+ + Phosphatidylglycerophosphate (dioctadec-11-enoyl, n-C18:1)  (cytosol)
   Genes: WP_010091854.1

85. Phosphatidylglycerol phosphate phosphatase (n-C18:1), EC 3.1.3.27
   H2O + Phosphatidylglycerophosphate (dioctadec-11-enoyl, n-C18:1) → Phosphatidylglycerol (dioctadec-11-enoyl, n-C18:1) + Phosphate  (cytosol)
   Genes: WP_045566690.1

86. Phosphatidylserine syntase (n-C18:1), EC 2.7.8.8
   CDP-1,2-dioctadec-11-enoylglycerol + L-Serine → CMP + H+ + Phosphatidylserine (dioctadec-11-enoyl, n-C18:1)  (cytosol)
   Genes: WP_042585924.1 or WP_045564769.1

87. Phosphatidylserine decarboxylase (n-C18:1), EC 4.1.1.65
   H+ + Phosphatidylserine (dioctadec-11-enoyl, n-C18:1) → CO2 + Phosphatidylethanolamine (dioctadec-11-enoyl, n-C18:1)  (cytosol)
   Genes: WP_042585925.1

88. Phosphatidate phosphatase (n-C18:1)
   H2O + 1,2-dioctadec-11-enoyl-sn-glycerol 3-phosphate → 1,2-Diacyl-sn-glycerol (dioctadec-11-enoyl, n-C18:1) + Phosphate  (cytosol)

89. Diacylglycerol kinase (n-C18:1)
   1,2-Diacyl-sn-glycerol (dioctadec-11-enoyl, n-C18:1) + ATP → ADP + H+ + 1,2-dioctadec-11-enoyl-sn-glycerol 3-phosphate  (cytosol)
   Genes: WP_010091168.1

90. Acylphosphatase (C18:1)
   H2O + Octadecanoyl-phosphate (n-C18:1) → 2 H+ + Octadecenoate (n-C18:1) + Phosphate  (cytosol)
   Genes: WP_029226273.1

91. 2-acyl-glycerophospho-ethanolamine acyltransferase (n-C18:1)
   2-Acyl-sn-glycero-3-phosphoethanolamine (n-C18:1) + ATP + Octadecenoate (n-C18:1) → AMP + Phosphatidylethanolamine (dioctadec-11-enoyl, n-C18:1) + Diphosphate  (cytosol)
   Genes: WP_042583785.1 or WP_045565874.1

92. 2-acyl-glycerophospho-glycerol acyltransferase (n-C18:1)
   2-Acyl-sn-glycero-3-phosphoglycerol (n-C18:1) + ATP + Octadecenoate (n-C18:1) → AMP + Phosphatidylglycerol (dioctadec-11-enoyl, n-C18:1) + Diphosphate  (cytosol)
   Genes: WP_042583785.1 or WP_045565874.1

93. Glycerophosphodiester phosphodiesterase (Glycerophosphocholine), EC 3.1.4.46
   Sn-Glycero-3-phosphocholine + H2O → Choline + Glycerol 3-phosphate + H+  (cytosol)
   Genes: WP_045566796.1

94. Glycerol-3-phosphate acyltransferase (C12:0), EC 2.3.1.15
   Dodecanoyl-ACP (n-C12:0ACP) + Glycerol 3-phosphate → 1-dodecanoyl-sn-glycerol 3-phosphate + Acyl carrier protein  (cytosol)
   Genes: WP_045566432.1

95. Glycerol-3-phosphate acyltransferase (C14:0), EC 2.3.1.15
   Glycerol 3-phosphate + Myristoyl-ACP (n-C14:0ACP) → 1-tetradecanoyl-sn-glycerol 3-phosphate + Acyl carrier protein  (cytosol)
   Genes: WP_045566432.1

96. Glycerol-3-phosphate acyltransferase (C16:0), EC 2.3.1.15
   Glycerol 3-phosphate + Palmitoyl-ACP (n-C16:0ACP) → 1-hexadecanoyl-sn-glycerol 3-phosphate + Acyl carrier protein  (cytosol)
   Genes: WP_045566432.1

97. Glycerol-3-phosphate acyltransferase (C16:1), EC 2.3.1.15
   Glycerol 3-phosphate + Cis-hexadec-9-enoyl-[acyl-carrier protein] (n-C16:1) → 1-hexadec-9-enoyl-sn-glycerol 3-phosphate + Acyl carrier protein  (cytosol)
   Genes: WP_045566432.1

98. Glycerol-3-phosphate acyltransferase (C18:0), EC 2.3.1.15
   Glycerol 3-phosphate + Octadecanoyl-ACP (n-C18:0ACP) → 1-octadecanoyl-sn-glycerol 3-phosphate + Acyl carrier protein  (cytosol)
   Genes: WP_045566432.1

99. Glycerol-3-phosphate acyltransferase (C18:1), EC 2.3.1.15
   Glycerol 3-phosphate + Cis-octadec-11-enoyl-[acyl-carrier protein] (n-C18:1) → 1-octadec-11-enoyl-sn-glycerol 3-phosphate + Acyl carrier protein  (cytosol)
   Genes: WP_045566432.1

100. Glycerol-3-phosphate dehydrogenase (NAD), EC 1.1.1.94
   Glycerol 3-phosphate + NAD+ ⇌ Dihydroxyacetone phosphate + H+ + NADH  (cytosol)
   Genes: WP_042586389.1 or WP_045567021.1

101. Glycerol-3-phosphate dehydrogenase (NADP), EC 1.1.1.94
   Dihydroxyacetone phosphate + H+ + NADPH → Glycerol 3-phosphate + NADP+  (cytosol)
   Genes: WP_042586389.1

102. Glycerophosphodiester phosphodiesterase (Glycerophosphoserine), EC 3.1.4.46
   Glycerophosphoserine + H2O → Glycerol 3-phosphate + H+ + L-Serine  (cytosol)
   Genes: WP_045566796.1

103. Glycerophosphodiester phosphodiesterase (Glycerophosphoglycerol), EC 3.1.4.46
   Glycerophosphoglycerol + H2O → Glycerol + Glycerol 3-phosphate + H+  (cytosol)
   Genes: WP_045566796.1

104. Glycerophosphodiester phosphodiesterase (Glycerophosphoinositol), EC 3.1.4.44
   Sn-Glycero-3-phospho-1-inositol + H2O → Glycerol 3-phosphate + H+ + Myo-Inositol  (cytosol)
   Genes: WP_045566796.1

105. Lysophospholipase L2 (2-acylglycerophosphoethanolamine, n-C16:0), EC 3.1.1.5
   2-Acyl-sn-glycero-3-phosphoethanolamine (n-C16:0) + H2O → Sn-Glycero-3-phosphoethanolamine + H+ + Hexadecanoate (n-C16:0)  (cytosol)
   Genes: WP_045566462.1

106. Glycerophosphodiester phosphodiesterase (Glycerophosphoethanolamine), EC 3.1.4.46
   Sn-Glycero-3-phosphoethanolamine + H2O → Ethanolamine + Glycerol 3-phosphate + H+  (cytosol)
   Genes: WP_045564866.1 or WP_045566796.1

107. Lysophospholipase L2 (2-acylglycerophosphoethanolamine, n-C18:0), EC 3.1.1.5
   2-Acyl-sn-glycero-3-phosphoethanolamine (n-C18:0) + H2O → Sn-Glycero-3-phosphoethanolamine + H+ + Octadecanoate (n-C18:0)  (cytosol)
   Genes: WP_045566462.1

108. Phosphatidylglycerol phosphate phosphatase (periplasm, n-C14:0), EC 3.1.3.27
   H2O + Phosphatidylglycerophosphate (didodecanoyl, n-C12:0) → Phosphatidylglycerol (didodecanoyl, n-C12:0) + Phosphate  (periplasm)
   Genes: WP_045566690.1

109. Cardiolipin synthase (periplasmic, n-C12:0)
   2 Phosphatidylglycerol (didodecanoyl, n-C12:0) ⇌ Cardiolipin (tetradodecanoyl, n-C12:0) + Glycerol  (periplasm)
   Genes: WP_045567190.1 or WP_045567200.1 or WP_045567606.1

110. Cardiolipin hydrolase (periplasm, n-C12:0)
   Cardiolipin (tetradodecanoyl, n-C12:0) + H2O → H+ + 1,2-didodecanoyl-sn-glycerol 3-phosphate + Phosphatidylglycerol (didodecanoyl, n-C12:0)  (periplasm)

111. Phospholipase A2 (phosphatidate, n-C12:0) (periplasm), EC 3.1.1.4
   H2O + 1,2-didodecanoyl-sn-glycerol 3-phosphate → 1-dodecanoyl-sn-glycerol 3-phosphate + Dodecanoate (n-C12:0) + H+  (periplasm)

112. Lysophospholipase L1 (2-acylglycerophosphotidate, n-C12:0) (periplasm), EC 3.1.1.5
   1-dodecanoyl-sn-glycerol 3-phosphate + H2O → Dodecanoate (n-C12:0) + Glycerol 3-phosphate + H+  (periplasm)
   Genes: WP_045567658.1

113. Phospholipase A1 (phosphatidylglycerol, n-C12:0) (periplasm)
   H2O + Phosphatidylglycerol (didodecanoyl, n-C12:0) → 2-Acyl-sn-glycero-3-phosphoglycerol (n-C12:0) + Dodecanoate (n-C12:0) + H+  (periplasm)

114. Cardiolipin synthase (periplasmic, n-C14:1)
   2 Phosphatidylglycerol (ditetradec-7-enoyl, n-C14:1) ⇌ Cardiolipin (tetratetradec-7-enoyl, n-C14:1) + Glycerol  (periplasm)
   Genes: WP_045567190.1 or WP_045567200.1

115. Cardiolipin hydrolase (periplasm, n-C14:1)
   Cardiolipin (tetratetradec-7-enoyl, n-C14:1) + H2O → H+ + 1,2-ditetradec-7-enoyl-sn-glycerol 3-phosphate + Phosphatidylglycerol (ditetradec-7-enoyl, n-C14:1)  (periplasm)

116. Phospholipase A2 (phosphatidate, n-C14:1) (periplasm), EC 3.1.1.4
   H2O + 1,2-ditetradec-7-enoyl-sn-glycerol 3-phosphate → 1-tetradec-7-enoyl-sn-glycerol 3-phosphate + H+ + Tetradecenoate (n-C14:1)  (periplasm)

117. Lysophospholipase L1 (2-acylglycerophosphotidate, n-C14:1) (periplasm), EC 3.1.1.5
   1-tetradec-7-enoyl-sn-glycerol 3-phosphate + H2O → Glycerol 3-phosphate + H+ + Tetradecenoate (n-C14:1)  (periplasm)
   Genes: WP_045567658.1

118. Phospholipase A1 (phosphatidylglycerol, n-C14:1) (periplasm)
   H2O + Phosphatidylglycerol (ditetradec-7-enoyl, n-C14:1) → 2-Acyl-sn-glycero-3-phosphoglycerol (n-C14:1) + H+ + Tetradecenoate (n-C14:1)  (periplasm)

119. Cardiolipin synthase (periplasmic, n-C16:0)
   2 Phosphatidylglycerol (dihexadecanoyl, n-C16:0) ⇌ Cardiolipin (tetrahexadecanoyl, n-C16:0) + Glycerol  (periplasm)
   Genes: WP_045567190.1 or WP_045567200.1 or WP_045567606.1

120. Cardiolipin hydrolase (periplasm, n-C16:0)
   Cardiolipin (tetrahexadecanoyl, n-C16:0) + H2O → H+ + 1,2-dihexadecanoyl-sn-glycerol 3-phosphate + Phosphatidylglycerol (dihexadecanoyl, n-C16:0)  (periplasm)

121. Phospholipase A2 (phosphatidate, n-C16:0) (periplasm), EC 3.1.1.4
   H2O + 1,2-dihexadecanoyl-sn-glycerol 3-phosphate → 1-hexadecanoyl-sn-glycerol 3-phosphate + H+ + Hexadecanoate (n-C16:0)  (periplasm)

122. Lysophospholipase L1 (2-acylglycerophosphotidate, n-C16:0) (periplasm), EC 3.1.1.5
   1-hexadecanoyl-sn-glycerol 3-phosphate + H2O → Glycerol 3-phosphate + H+ + Hexadecanoate (n-C16:0)  (periplasm)
   Genes: WP_045567658.1

123. Phospholipase A1 (phosphatidylglycerol, n-C16:0) (periplasm)
   H2O + Phosphatidylglycerol (dihexadecanoyl, n-C16:0) → 2-Acyl-sn-glycero-3-phosphoglycerol (n-C16:0) + H+ + Hexadecanoate (n-C16:0)  (periplasm)

124. Cardiolipin synthase (periplasmic, n-C16:1)
   2 Phosphatidylglycerol (dihexadec-9-enoyl, n-C16:1) ⇌ Cardiolipin (tetrahexadec-9-enoyl, n-C16:1) + Glycerol  (periplasm)
   Genes: WP_045567190.1 or WP_045567200.1 or WP_045567606.1

125. Cardiolipin hydrolase (periplasm, n-C16:1)
   Cardiolipin (tetrahexadec-9-enoyl, n-C16:1) + H2O → H+ + 1,2-dihexadec-9-enoyl-sn-glycerol 3-phosphate + Phosphatidylglycerol (dihexadec-9-enoyl, n-C16:1)  (periplasm)

126. Phospholipase A2 (phosphatidate, n-C16:1) (periplasm)
   H2O + 1,2-dihexadec-9-enoyl-sn-glycerol 3-phosphate → 1-hexadec-9-enoyl-sn-glycerol 3-phosphate + H+ + Hexadecenoate (n-C16:1)  (periplasm)

127. Lysophospholipase L1 (2-acylglycerophosphotidate, n-C16:1) (periplasm)
   1-hexadec-9-enoyl-sn-glycerol 3-phosphate + H2O → Glycerol 3-phosphate + H+ + Hexadecenoate (n-C16:1)  (periplasm)
   Genes: WP_045567658.1

128. Phospholipase A1 (phosphatidylglycerol, n-C16:1) (periplasm)
   H2O + Phosphatidylglycerol (dihexadec-9-enoyl, n-C16:1) → 2-Acyl-sn-glycero-3-phosphoglycerol (n-C16:1) + H+ + Hexadecenoate (n-C16:1)  (periplasm)

129. Cardiolipin synthase (periplasmic, n-C18:0)
   2 Phosphatidylglycerol (dioctadecanoyl, n-C18:0) ⇌ Cardiolipin (tetraoctadecanoyl, n-C18:0) + Glycerol  (periplasm)
   Genes: WP_045567190.1 or WP_045567200.1 or WP_045567606.1

130. Cardiolipin hydrolase (periplasm, n-C18:0)
   Cardiolipin (tetraoctadecanoyl, n-C18:0) + H2O → H+ + 1,2-dioctadecanoyl-sn-glycerol 3-phosphate + Phosphatidylglycerol (dioctadecanoyl, n-C18:0)  (periplasm)

131. Phospholipase A2 (phosphatidate, n-C18:0) (periplasm), EC 3.1.1.4
   H2O + 1,2-dioctadecanoyl-sn-glycerol 3-phosphate → 1-octadecanoyl-sn-glycerol 3-phosphate + H+ + Octadecanoate (n-C18:0)  (periplasm)

132. Lysophospholipase L1 (2-acylglycerophosphotidate, n-C18:0) (periplasm), EC 3.1.1.5
   1-octadecanoyl-sn-glycerol 3-phosphate + H2O → Glycerol 3-phosphate + H+ + Octadecanoate (n-C18:0)  (periplasm)
   Genes: WP_045567658.1

133. Phospholipase A1 (phosphatidylglycerol, n-C18:0) (periplasm)
   H2O + Phosphatidylglycerol (dioctadecanoyl, n-C18:0) → 2-Acyl-sn-glycero-3-phosphoglycerol (n-C18:0) + H+ + Octadecanoate (n-C18:0)  (periplasm)

134. Cardiolipin synthase (periplasmic, n-C18:1)
   2 Phosphatidylglycerol (dioctadec-11-enoyl, n-C18:1) ⇌ Cardiolipin (tetraoctadec-11-enoyl, n-C18:1) + Glycerol  (periplasm)
   Genes: WP_045567190.1 or WP_045567200.1 or WP_045567606.1

135. Cardiolipin hydrolase (periplasm, n-C18:1)
   Cardiolipin (tetraoctadec-11-enoyl, n-C18:1) + H2O → H+ + 1,2-dioctadec-11-enoyl-sn-glycerol 3-phosphate + Phosphatidylglycerol (dioctadec-11-enoyl, n-C18:1)  (periplasm)

136. Phospholipase A2 (phosphatidate, n-C18:1) (periplasm)
   H2O + 1,2-dioctadec-11-enoyl-sn-glycerol 3-phosphate → 1-octadec-11-enoyl-sn-glycerol 3-phosphate + H+ + Octadecenoate (n-C18:1)  (periplasm)

137. Lysophospholipase L1 (2-acylglycerophosphotidate, n-C18:1) (periplasm)
   1-octadec-11-enoyl-sn-glycerol 3-phosphate + H2O → Glycerol 3-phosphate + H+ + Octadecenoate (n-C18:1)  (periplasm)
   Genes: WP_045567658.1

138. Phospholipase A1 (phosphatidylglycerol, n-C18:1) (periplasm)
   H2O + Phosphatidylglycerol (dioctadec-11-enoyl, n-C18:1) → 2-Acyl-sn-glycero-3-phosphoglycerol (n-C18:1) + H+ + Octadecenoate (n-C18:1)  (periplasm)

139. Phosphatidylglycerol phosphate phosphatase (periplasm, n-C14:0)
   H2O + Phosphatidylglycerophosphate (ditetradecanoyl, n-C14:0) → Phosphatidylglycerol (ditetradecanoyl, n-C14:0) + Phosphate  (periplasm)
   Genes: WP_045566690.1

140. Phospholipase A1 (phosphatidylglycerol, n-C14:0) (periplasm)
   H2O + Phosphatidylglycerol (ditetradecanoyl, n-C14:0) → 2-Acyl-sn-glycero-3-phosphoglycerol (n-C14:0) + H+ + Tetradecanoate (n-C14:0)  (periplasm)

141. Phospholipase A2 (phosphatidylglycerol, n-C14:0) (periplasm)
   H2O + Phosphatidylglycerol (ditetradecanoyl, n-C14:0) → 1-Acyl-sn-glycero-3-phosphoglycerol (n-C14:0) + H+ + Tetradecanoate (n-C14:0)  (periplasm)

142. Lysophospholipase L1 (2-acylglycerophosphoglycerol, n-C14:0) (periplasm)
   1-Acyl-sn-glycero-3-phosphoglycerol (n-C14:0) + H2O → Glycerophosphoglycerol + H+ + Tetradecanoate (n-C14:0)  (periplasm)
   Genes: WP_045567658.1

143. Phosphatidylglycerol phosphate phosphatase (periplasm, n-C14:1)
   H2O + Phosphatidylglycerophosphate (ditetradec-7-enoyl, n-C14:1) → Phosphatidylglycerol (ditetradec-7-enoyl, n-C14:1) + Phosphate  (periplasm)
   Genes: WP_045566690.1

144. Phosphatidylglycerol phosphate phosphatase (periplasm, n-C16:0), EC 3.1.3.27
   H2O + Phosphatidylglycerophosphate (dihexadecanoyl, n-C16:0) → Phosphatidylglycerol (dihexadecanoyl, n-C16:0) + Phosphate  (periplasm)
   Genes: WP_045566690.1

145. Phosphatidylglycerol phosphate phosphatase (periplasm, n-C16:1), EC 3.1.3.27
   H2O + Phosphatidylglycerophosphate (dihexadec-9-enoyl, n-C16:1) → Phosphatidylglycerol (dihexadec-9-enoyl, n-C16:1) + Phosphate  (periplasm)
   Genes: WP_045566690.1

146. Phosphatidylglycerol phosphate phosphatase (periplasm, n-C18:0), EC 3.1.3.27
   H2O + Phosphatidylglycerophosphate (dioctadecanoyl, n-C18:0) → Phosphatidylglycerol (dioctadecanoyl, n-C18:0) + Phosphate  (periplasm)
   Genes: WP_045566690.1

147. Phosphatidylglycerol phosphate phosphatase (periplasm, n-C18:1), EC 3.1.3.27
   H2O + Phosphatidylglycerophosphate (dioctadec-11-enoyl, n-C18:1) → Phosphatidylglycerol (dioctadec-11-enoyl, n-C18:1) + Phosphate  (periplasm)
   Genes: WP_045566690.1

148. Phospholipase A1 (phosphatidylethanolamine, n-C12:0) (periplasm)
   H2O + Phosphatidylethanolamine (didodecanoyl, n-C12:0) → 2-Acyl-sn-glycero-3-phosphoethanolamine (n-C12:0) + Dodecanoate (n-C12:0) + H+  (periplasm)

149. Phospholipase A1 (phosphatidylethanolamine, n-C14:0) (periplasm)
   H2O + Phosphatidylethanolamine (ditetradecanoyl, n-C14:0) → 2-Acyl-sn-glycero-3-phosphoethanolamine (n-C14:0) + H+ + Tetradecanoate (n-C14:0)  (periplasm)

150. Phospholipase A1 (phosphatidylethanolamine, n-C14:1) (periplasm)
   H2O + Phosphatidylethanolamine (ditetradec-7-enoyl, n-C14:1) → 2-Acyl-sn-glycero-3-phosphoethanolamine (n-C14:1) + H+ + Tetradecenoate (n-C14:1)  (periplasm)

151. Phospholipase A1 (phosphatidylethanolamine, n-C16:0) (periplasm), EC 3.1.1.32
   H2O + Phosphatidylethanolamine (dihexadecanoyl, n-C16:0) → 2-Acyl-sn-glycero-3-phosphoethanolamine (n-C16:0) + H+ + Hexadecanoate (n-C16:0)  (periplasm)

152. Phospholipase A1 (phosphatidylethanolamine, n-C16:1) (periplasm)
   H2O + Phosphatidylethanolamine (dihexadec-9enoyl, n-C16:1) → 2-Acyl-sn-glycero-3-phosphoethanolamine (n-C16:1) + H+ + Hexadecenoate (n-C16:1)  (periplasm)

153. Phospholipase A1 (phosphatidylethanolamine, n-C18:0) (periplasm), EC 3.1.1.32
   H2O + Phosphatidylethanolamine (dioctadecanoyl, n-C18:0) → 2-Acyl-sn-glycero-3-phosphoethanolamine (n-C18:0) + H+ + Octadecanoate (n-C18:0)  (periplasm)

154. Phospholipase A1 (phosphatidylethanolamine, n-C18:1) (periplasm)
   H2O + Phosphatidylethanolamine (dioctadec-11-enoyl, n-C18:1) → 2-Acyl-sn-glycero-3-phosphoethanolamine (n-C18:1) + H+ + Octadecenoate (n-C18:1)  (periplasm)

155. Phospholipase A2 (phosphatidate, n-C14:0) (periplasm), EC 3.1.1.4
   H2O + 1,2-ditetradecanoyl-sn-glycerol 3-phosphate → 1-tetradecanoyl-sn-glycerol 3-phosphate + H+ + Tetradecanoate (n-C14:0)  (periplasm)

156. Lysophospholipase L1 (2-acylglycerophosphotidate, n-C14:0) (periplasm), EC 3.1.1.5
   1-tetradecanoyl-sn-glycerol 3-phosphate + H2O → Glycerol 3-phosphate + H+ + Tetradecanoate (n-C14:0)  (periplasm)
   Genes: WP_045567658.1

157. Phospholipase A2 (phosphatidylethanolamine, n-C12:0) (periplasm)
   H2O + Phosphatidylethanolamine (didodecanoyl, n-C12:0) → 1-Acyl-sn-glycero-3-phosphoethanolamine (n-C12:0) + Dodecanoate (n-C12:0) + H+  (periplasm)

158. Lysophospholipase L1 (2-acylglycerophosphoethanolamine, n-C12:0) (periplasm)
   1-Acyl-sn-glycero-3-phosphoethanolamine (n-C12:0) + H2O → Dodecanoate (n-C12:0) + Sn-Glycero-3-phosphoethanolamine + H+  (periplasm)
   Genes: WP_045567658.1

159. Phospholipase A2 (phosphatidylethanolamine, n-C14:0) (periplasm)
   H2O + Phosphatidylethanolamine (ditetradecanoyl, n-C14:0) → 1-Acyl-sn-glycero-3-phosphoethanolamine (n-C14:0) + H+ + Tetradecanoate (n-C14:0)  (periplasm)

160. Lysophospholipase L1 (2-acylglycerophosphoethanolamine, n-C14:0) (periplasm)
   1-Acyl-sn-glycero-3-phosphoethanolamine (n-C14:0) + H2O → Sn-Glycero-3-phosphoethanolamine + H+ + Tetradecanoate (n-C14:0)  (periplasm)
   Genes: WP_045567658.1

161. Phospholipase A2 (phosphatidylethanolamine, n-C14:1) (periplasm)
   H2O + Phosphatidylethanolamine (ditetradec-7-enoyl, n-C14:1) → 1-Acyl-sn-glycero-3-phosphoethanolamine (n-C14:1) + H+ + Tetradecenoate (n-C14:1)  (periplasm)

162. Lysophospholipase L1 (2-acylglycerophosphoethanolamine, n-C14:1) (periplasm)
   1-Acyl-sn-glycero-3-phosphoethanolamine (n-C14:1) + H2O → Sn-Glycero-3-phosphoethanolamine + H+ + Tetradecenoate (n-C14:1)  (periplasm)
   Genes: WP_045567658.1

163. Phospholipase A2 (phosphatidylethanolamine, n-C16:1) (periplasm)
   H2O + Phosphatidylethanolamine (dihexadec-9enoyl, n-C16:1) → 1-Acyl-sn-glycero-3-phosphoethanolamine (n-C16:1) + H+ + Hexadecenoate (n-C16:1)  (periplasm)

164. Lysophospholipase L1 (2-acylglycerophosphoethanolamine, n-C16:1) (periplasm)
   1-Acyl-sn-glycero-3-phosphoethanolamine (n-C16:1) + H2O → Sn-Glycero-3-phosphoethanolamine + H+ + Hexadecenoate (n-C16:1)  (periplasm)
   Genes: WP_045567658.1

165. Phospholipase A2 (phosphatidylethanolamine, n-C18:1) (periplasm)
   H2O + Phosphatidylethanolamine (dioctadec-11-enoyl, n-C18:1) → 1-Acyl-sn-glycero-3-phosphoethanolamine (n-C18:1) + H+ + Octadecenoate (n-C18:1)  (periplasm)

166. Lysophospholipase L1 (2-acylglycerophosphoethanolamine, n-C18:1) (periplasm)
   1-Acyl-sn-glycero-3-phosphoethanolamine (n-C18:1) + H2O → Sn-Glycero-3-phosphoethanolamine + H+ + Octadecenoate (n-C18:1)  (periplasm)
   Genes: WP_045567658.1